Selenocysteinyl-tRNA(Sec) biosynthesis in Methanospirillum lacunae

Class: Aminoacyl-tRNA biosynthesis. Proteins placed by automatic annotation (unreviewed entries).

Sub-pathway: L-seryl-tRNA(Sec) from L-serine and tRNA(Sec)
Step 1 of 1: serine--tRNA ligase (EC 6.1.1.11). Genes: serS (DK846_09525, A0A2V2N0R6)
  tRNA(Sec) + L-serine + ATP = L-seryl-tRNA(Sec) + AMP + diphosphate + H(+) [RHEA:42580]
  tRNA(Ser) + L-serine + ATP = L-seryl-tRNA(Ser) + AMP + diphosphate + H(+) [RHEA:12292]
